Lipoprotein biosynthesis (diacylglyceryl transfer) in Nocardia gamkensis

Class: Protein modification. Proteins placed by automatic annotation (unreviewed entries).

Member: phosphatidylglycerol--prolipoprotein diacylglyceryl transferase (EC 2.5.1.145). Genes: lgt (HGB38_27845, A0A7X6R5X7)
  L-cysteinyl-[prolipoprotein] + a 1,2-diacyl-sn-glycero-3-phospho-(1'-sn-glycerol) = an S-1,2-diacyl-sn-glyceryl-L-cysteinyl-[prolipoprotein] + sn-glycerol 1-phosphate + H(+) [RHEA:56712]
